A KEGG organism pathway
Organism: Methyloradius palustris (Prokaryotes > Bacteria > Betaproteobacteria > Methyloradius)
Genes are placed on KEGG's reference pathway by orthology. The organism may not use every step.
Only part of this genome's gene assignments is listed here.

Genes:
- rplA (ZMTM_02680): large subunit ribosomal protein L1 [K02863]
- rplJ (ZMTM_02690): large subunit ribosomal protein L10 [K02864]
- rplK (ZMTM_02670): large subunit ribosomal protein L11 [K02867]
- rplM (ZMTM_00600): large subunit ribosomal protein L13 [K02871]
- rplN (ZMTM_02880): large subunit ribosomal protein L14 [K02874]
- rplO (ZMTM_02970): large subunit ribosomal protein L15 [K02876]
- rplP (ZMTM_02850): large subunit ribosomal protein L16 [K02878]
- rplQ (ZMTM_03030): large subunit ribosomal protein L17 [K02879]
- rplR (ZMTM_02940): large subunit ribosomal protein L18 [K02881]
- rplS (ZMTM_22360): large subunit ribosomal protein L19 [K02884]
- rplB (ZMTM_02810): large subunit ribosomal protein L2 [K02886]
- rplT (ZMTM_17550): large subunit ribosomal protein L20 [K02887]
- rplU (ZMTM_20900): large subunit ribosomal protein L21 [K02888]
- rplV (ZMTM_02830): large subunit ribosomal protein L22 [K02890]
- rplW (ZMTM_02800): large subunit ribosomal protein L23 [K02892]
- rplX (ZMTM_02890): large subunit ribosomal protein L24 [K02895]
- rplY (ZMTM_07210): large subunit ribosomal protein L25 [K02897]
- rpmA (ZMTM_20890): large subunit ribosomal protein L27 [K02899]
- rpmB (ZMTM_03090): large subunit ribosomal protein L28 [K02902]
- rpmC (ZMTM_02860): large subunit ribosomal protein L29 [K02904]
- rplC (ZMTM_02780): large subunit ribosomal protein L3 [K02906]
- rpmD (ZMTM_02960): large subunit ribosomal protein L30 [K02907]
- rpmE2 (ZMTM_21720): large subunit ribosomal protein L31 [K02909]
- rpmF (ZMTM_13150): large subunit ribosomal protein L32 [K02911]
- rpmG (ZMTM_03080): large subunit ribosomal protein L33 [K02913]
- ZMTM_25760: large subunit ribosomal protein L34 [K02914]
- rpmI (ZMTM_17560): large subunit ribosomal protein L35 [K02916]
- rplD (ZMTM_02790): large subunit ribosomal protein L4 [K02926]
- rplE (ZMTM_02900): large subunit ribosomal protein L5 [K02931]
- rplF (ZMTM_02930): large subunit ribosomal protein L6 [K02933]
- rplL (ZMTM_02700): large subunit ribosomal protein L7/L12 [K02935]
- rplI (ZMTM_12380): large subunit ribosomal protein L9 [K02939]
- rpsA (ZMTM_09820): small subunit ribosomal protein S1 [K02945]
- rpsJ (ZMTM_02770): small subunit ribosomal protein S10 [K02946]
- rpsK (ZMTM_03010): small subunit ribosomal protein S11 [K02948]
- rpsL (ZMTM_02730): small subunit ribosomal protein S12 [K02950]
- rpsM (ZMTM_03000): small subunit ribosomal protein S13 [K02952]
- rpsN (ZMTM_02910): small subunit ribosomal protein S14 [K02954]
- rpsO (ZMTM_00750): small subunit ribosomal protein S15 [K02956]
- rpsP (ZMTM_22390): small subunit ribosomal protein S16 [K02959]
- rpsQ (ZMTM_02870): small subunit ribosomal protein S17 [K02961]
- rpsR (ZMTM_12370): small subunit ribosomal protein S18 [K02963]
- rpsS (ZMTM_02820): small subunit ribosomal protein S19 [K02965]
- rpsB (ZMTM_12940): small subunit ribosomal protein S2 [K02967]
- rpsT (ZMTM_20840): small subunit ribosomal protein S20 [K02968]
- rpsU (ZMTM_22280): small subunit ribosomal protein S21 [K02970]
- rpsC (ZMTM_02840): small subunit ribosomal protein S3 [K02982]
- rpsD (ZMTM_18640): small subunit ribosomal protein S4 [K02986]
- rpsE (ZMTM_02950): small subunit ribosomal protein S5 [K02988]
- rpsF (ZMTM_12350): small subunit ribosomal protein S6 [K02990]
- rpsG (ZMTM_02740): small subunit ribosomal protein S7 [K02992]
- rpsH (ZMTM_02920): small subunit ribosomal protein S8 [K02994]
- rpsI (ZMTM_00610): small subunit ribosomal protein S9 [K02996]

The pathway described above: Ribosome - Methyloradius palustris
KEGG pathway mpau03010
Class: Genetic Information Processing > Translation
